DTDP-L-rhamnose biosynthesis in Methylobacterium oryzae CBMB20

Class: Carbohydrate biosynthesis. Proteins placed by automatic annotation (unreviewed entries).

Member: dTDP-4-dehydrorhamnose 3,5-epimerase (EC 5.1.3.13). Genes: rfbC (MOC_2809, A0A089Q7L6)
  dTDP-4-dehydro-6-deoxy-alpha-D-glucose = dTDP-4-dehydro-beta-L-rhamnose [RHEA:16969]
Member: dTDP-4-dehydrorhamnose reductase (EC 1.1.1.133). Genes: rfbD (MOC_2807, A0A089NT28)
  dTDP-beta-L-rhamnose + NADP(+) = dTDP-4-dehydro-beta-L-rhamnose + NADPH + H(+) [RHEA:21796]
